RNA processing > RNA surveillance > exosome complex > EXO9 core complex > component RRP4
Vaccinium macrocarpon, MapMan bin assignment (PLAZA 5.0)

Identifier: 16.4.1.1.7
Parent bin: RNA processing > RNA surveillance > exosome complex > EXO9 core complex

Genes assigned to this bin (1):
- vmacro02540
